Organism: Gluconobacter morbifer G707. Proteins placed by automatic annotation (unreviewed entries).

Member: thymidylate synthase (FAD) (EC 2.1.1.148). Genes: thyX (GMO_27950, G6XMS7)
  dUMP + (6R)-5,10-methylene-5,6,7,8-tetrahydrofolate + NADPH + H(+) = dTMP + (6S)-5,6,7,8-tetrahydrofolate + NADP(+) [RHEA:29043]

Pathway: dTTP biosynthesis (pyrimidine metabolism) in Gluconobacter morbifer G707.
